Purine metabolism - Dermabacter jinjuensis
KEGG pathway djj00230
Organism: Dermabacter jinjuensis (Prokaryotes > Bacteria > Actinomycetota > Dermabacter)
Genes are placed on KEGG's reference pathway by orthology. The organism may not use every step.
Class: Metabolism > Nucleotide metabolism

## De novo purine biosynthesis, PRPP + glutamine => IMP (module M00048, complete in this genome)
Step 1: 5-Phospho-alpha-D-ribose 1-diphosphate + L-Glutamine => 5-Phosphoribosylamine. 5-Phosphoribosylamine + Diphosphate + L-Glutamate <=> L-Glutamine + 5-Phospho-alpha-D-ribose 1-diphosphate + H2O (R01072, EC 2.4.2.14). Catalysed by amidophosphoribosyltransferase: COP05_08725.
Step 2: 5-Phosphoribosylamine => 5'-Phosphoribosylglycinamide. ATP + 5-Phosphoribosylamine + Glycine <=> ADP + Orthophosphate + 5'-Phosphoribosylglycinamide (R04144, EC 6.3.4.13). Catalysed by phosphoribosylamine---glycine ligase: COP05_07980.
Step 3: 5'-Phosphoribosylglycinamide => 5'-Phosphoribosyl-N-formylglycinamide. 10-Formyltetrahydrofolate + 5'-Phosphoribosylglycinamide <=> Tetrahydrofolate + 5'-Phosphoribosyl-N-formylglycinamide (R04325, EC 2.1.2.2). Catalysed by phosphoribosylglycinamide formyltransferase 1: COP05_08375.
Step 4: 5'-Phosphoribosyl-N-formylglycinamide => 2-(Formamido)-N1-(5'-phosphoribosyl)acetamidine. ATP + 5'-Phosphoribosyl-N-formylglycinamide + L-Glutamine + H2O <=> ADP + Orthophosphate + 2-(Formamido)-N1-(5'-phosphoribosyl)acetamidine + L-Glutamate (R04463, EC 6.3.5.3). Catalysed by phosphoribosylformylglycinamidine synthase subunit PurS: COP05_08010; phosphoribosylformylglycinamidine synthase subunit PurQ / glutaminase: COP05_08015; phosphoribosylformylglycinamidine synthase subunit PurL: COP05_08040.
Step 5: 2-(Formamido)-N1-(5'-phosphoribosyl)acetamidine => Aminoimidazole ribotide. ATP + 2-(Formamido)-N1-(5'-phosphoribosyl)acetamidine <=> ADP + Orthophosphate + Aminoimidazole ribotide (R04208, EC 6.3.3.1). Catalysed by phosphoribosylformylglycinamidine cyclo-ligase: COP05_08720.
Step 6: Aminoimidazole ribotide => 5-Carboxyamino-1-(5-phospho-D-ribosyl)imidazole. ATP + Aminoimidazole ribotide + HCO3- <=> ADP + Orthophosphate + 5-Carboxyamino-1-(5-phospho-D-ribosyl)imidazole (R07404, EC 6.3.4.18). Catalysed by 5-(carboxyamino)imidazole ribonucleotide synthase: COP05_03475.
Step 7: 5-Carboxyamino-1-(5-phospho-D-ribosyl)imidazole <=> 1-(5-Phospho-D-ribosyl)-5-amino-4-imidazolecarboxylate (R07405, EC 5.4.99.18). Catalysed by 5-(carboxyamino)imidazole ribonucleotide mutase: purE (COP05_03480).
Step 8: 1-(5-Phospho-D-ribosyl)-5-amino-4-imidazolecarboxylate <=> 1-(5'-Phosphoribosyl)-5-amino-4-(N-succinocarboxamide)-imidazole. ATP + 1-(5-Phospho-D-ribosyl)-5-amino-4-imidazolecarboxylate + L-Aspartate <=> ADP + Orthophosphate + 1-(5'-Phosphoribosyl)-5-amino-4-(N-succinocarboxamide)-imidazole (R04591, EC 6.3.2.6). Catalysed by phosphoribosylaminoimidazole-succinocarboxamide synthase: COP05_07985.
Step 9: 1-(5'-Phosphoribosyl)-5-amino-4-(N-succinocarboxamide)-imidazole <=> 1-(5'-Phosphoribosyl)-5-amino-4-imidazolecarboxamide. 1-(5'-Phosphoribosyl)-5-amino-4-(N-succinocarboxamide)-imidazole <=> Fumarate + 1-(5'-Phosphoribosyl)-5-amino-4-imidazolecarboxamide (R04559, EC 4.3.2.2). Catalysed by adenylosuccinate lyase: COP05_01845.
Step 10: 1-(5'-Phosphoribosyl)-5-amino-4-imidazolecarboxamide => 1-(5'-Phosphoribosyl)-5-formamido-4-imidazolecarboxamide. 10-Formyltetrahydrofolate + 1-(5'-Phosphoribosyl)-5-amino-4-imidazolecarboxamide <=> Tetrahydrofolate + 1-(5'-Phosphoribosyl)-5-formamido-4-imidazolecarboxamide (R04560, EC 2.1.2.3). Catalysed by phosphoribosylaminoimidazolecarboxamide formyltransferase / IMP cyclohydrolase: purH (COP05_08370).
Step 11: 1-(5'-Phosphoribosyl)-5-formamido-4-imidazolecarboxamide <=> IMP. IMP + H2O <=> 1-(5'-Phosphoribosyl)-5-formamido-4-imidazolecarboxamide (R01127, EC 3.5.4.10). Catalysed by phosphoribosylaminoimidazolecarboxamide formyltransferase / IMP cyclohydrolase: purH.

## Guanine ribonucleotide biosynthesis, IMP => GDP,GTP (module M00050, complete in this genome)
Step 1: IMP => Xanthosine 5'-phosphate. IMP + NAD+ + H2O <=> Xanthosine 5'-phosphate + NADH + H+ (R01130, EC 1.1.1.205). Catalysed by IMP dehydrogenase: COP05_08860, COP05_08875.
Step 2: Xanthosine 5'-phosphate => GMP. ATP + Xanthosine 5'-phosphate + Ammonia <=> AMP + Diphosphate + GMP (R01230, EC 6.3.5.2). Catalysed by GMP synthase (glutamine-hydrolysing): COP05_08835. Alternatively: ATP + Xanthosine 5'-phosphate + L-Glutamine + H2O <=> AMP + Diphosphate + GMP + L-Glutamate (R01231, EC 6.3.5.2). Catalysed by GMP synthase (glutamine-hydrolysing): COP05_08835.
Step 3: GMP <=> GDP. ATP + GMP <=> ADP + GDP (R00332, EC 2.7.4.8). Catalysed by guanylate kinase: COP05_05125.
Step 4: GDP <=> GTP. ATP + GDP <=> ADP + GTP (R00330, EC 2.7.4.6). Catalysed by nucleoside-diphosphate kinase: COP05_02655.

## Adenine ribonucleotide biosynthesis, IMP => ADP,ATP (module M00049, complete in this genome)
Step 1: IMP => N6-(1,2-Dicarboxyethyl)-AMP. GTP + IMP + L-Aspartate <=> GDP + Orthophosphate + N6-(1,2-Dicarboxyethyl)-AMP (R01135, EC 6.3.4.4). Catalysed by adenylosuccinate synthase: COP05_08740.
Step 2: N6-(1,2-Dicarboxyethyl)-AMP => AMP. N6-(1,2-Dicarboxyethyl)-AMP <=> Fumarate + AMP (R01083, EC 4.3.2.2). Catalysed by adenylosuccinate lyase: COP05_01845.
Step 3: AMP <=> ADP. ATP + AMP <=> 2 ADP (R00127, EC 2.7.4.3). Catalysed by adenylate kinase: COP05_08090.
Step 4: ADP <=> ATP. ATP + NDP <=> ADP + Nucleoside triphosphate (R00331, EC 2.7.4.6). Catalysed by nucleoside-diphosphate kinase: COP05_02655.

## Deoxyribonucleotide biosynthesis, ADP/GDP/CDP/UDP => dATP/dGTP/dCTP/dUTP (module M00053, complete in this genome)
Step 1: ADP => dADP. dADP + Thioredoxin disulfide + H2O <=> Thioredoxin + ADP (R02017, EC 1.17.4.1). Catalysed by ribonucleoside-diphosphate reductase alpha chain: COP05_02250, COP05_07750; ribonucleoside-diphosphate reductase beta chain: nrdF (COP05_02290), nrdF (COP05_07745).
Step 2: dADP <=> dATP. ATP + dADP <=> ADP + dATP (R01137, EC 2.7.4.6). Catalysed by nucleoside-diphosphate kinase: COP05_02655.
Step 3: New starting compound: GDP => dGDP. dGDP + Thioredoxin disulfide + H2O <=> GDP + Thioredoxin (R02019, EC 1.17.4.1). Catalysed by ribonucleoside-diphosphate reductase alpha chain: COP05_02250, COP05_07750; ribonucleoside-diphosphate reductase beta chain: nrdF.
Step 4: dGDP <=> dGTP. ATP + dGDP <=> ADP + dGTP (R01857, EC 2.7.4.6). Catalysed by nucleoside-diphosphate kinase: COP05_02655.
Step 5: New starting compound: CDP => dCDP. dCDP + Thioredoxin disulfide + H2O <=> Thioredoxin + CDP (R02024, EC 1.17.4.1). Catalysed by ribonucleoside-diphosphate reductase alpha chain: COP05_02250, COP05_07750; ribonucleoside-diphosphate reductase beta chain: nrdF.
Step 6: dCDP => dCTP. ATP + dCDP <=> ADP + dCTP (R02326, EC 2.7.4.6). Catalysed by nucleoside-diphosphate kinase: COP05_02655.
Step 7: New starting compound: UDP => dUDP. dUDP + Thioredoxin disulfide + H2O <=> Thioredoxin + UDP (R02018, EC 1.17.4.1). Catalysed by ribonucleoside-diphosphate reductase alpha chain: COP05_02250, COP05_07750; ribonucleoside-diphosphate reductase beta chain: nrdF.
Step 8: dUDP => dUTP. ATP + dUDP <=> ADP + dUTP (R02331, EC 2.7.4.6). Catalysed by nucleoside-diphosphate kinase: COP05_02655.

## Further reactions
Adenosine => Inosine. Adenosine + H2O <=> Inosine + Ammonia (R01560, EC 3.5.4.4). Catalysed by purine-nucleoside/S-methyl-5'-thioadenosine phosphorylase / adenosine deaminase: COP05_03105.
Inosine <=> Hypoxanthine. Inosine + Orthophosphate <=> Hypoxanthine + alpha-D-Ribose 1-phosphate (R01863, EC 2.4.2.1). Catalysed by purine-nucleoside phosphorylase: COP05_03425; purine-nucleoside phosphorylase: deoD (COP05_06760); purine-nucleoside/S-methyl-5'-thioadenosine phosphorylase / adenosine deaminase: COP05_03105.
Guanosine <=> Guanine. Guanosine + Orthophosphate <=> Guanine + alpha-D-Ribose 1-phosphate (R02147, EC 2.4.2.1). Catalysed by purine-nucleoside phosphorylase: COP05_03425; purine-nucleoside phosphorylase: deoD; purine-nucleoside/S-methyl-5'-thioadenosine phosphorylase / adenosine deaminase: COP05_03105.
D-Ribose 5-phosphate => 5-Phospho-alpha-D-ribose 1-diphosphate. ATP + D-Ribose 5-phosphate <=> AMP + 5-Phospho-alpha-D-ribose 1-diphosphate (R01049, EC 2.7.6.1). Catalysed by ribose-phosphate pyrophosphokinase: COP05_06410.
1-(5'-Phosphoribosyl)-5-amino-4-imidazolecarboxamide <=> 5-Amino-4-imidazolecarboxyamide. 1-(5'-Phosphoribosyl)-5-amino-4-imidazolecarboxamide + Diphosphate <=> 5-Amino-4-imidazolecarboxyamide + 5-Phospho-alpha-D-ribose 1-diphosphate (R04378, EC 2.4.2.7). Catalysed by adenine phosphoribosyltransferase: COP05_06150.
Hypoxanthine => IMP. IMP + Diphosphate <=> Hypoxanthine + 5-Phospho-alpha-D-ribose 1-diphosphate (R01132, EC 2.4.2.8). Catalysed by hypoxanthine phosphoribosyltransferase: hpt (COP05_06625).
Adenine <=> Deoxyadenosine. Deoxyadenosine + Orthophosphate <=> Adenine + 2-Deoxy-D-ribose 1-phosphate (R02557, EC 2.4.2.1). Catalysed by purine-nucleoside phosphorylase: COP05_03425; purine-nucleoside phosphorylase: deoD.
dAMP <=> dADP. ATP + dAMP <=> ADP + dADP (R01547, EC 2.7.4.3). Catalysed by adenylate kinase: COP05_08090.
Deoxyinosine <=> Hypoxanthine. Deoxyinosine + Orthophosphate <=> Hypoxanthine + 2-Deoxy-D-ribose 1-phosphate (R02748, EC 2.4.2.1). Catalysed by purine-nucleoside phosphorylase: COP05_03425; purine-nucleoside phosphorylase: deoD.
AMP <=> Adenine. AMP + Diphosphate <=> Adenine + 5-Phospho-alpha-D-ribose 1-diphosphate (R00190, EC 2.4.2.7). Catalysed by adenine phosphoribosyltransferase: COP05_06150.
Adenosine <=> Adenine. Adenosine + Orthophosphate <=> Adenine + alpha-D-Ribose 1-phosphate (R01561, EC 2.4.2.1). Catalysed by purine-nucleoside phosphorylase: COP05_03425; purine-nucleoside phosphorylase: deoD; purine-nucleoside/S-methyl-5'-thioadenosine phosphorylase / adenosine deaminase: COP05_03105.
Xanthine => Xanthosine 5'-phosphate. Xanthosine 5'-phosphate + Diphosphate <=> Xanthine + 5-Phospho-alpha-D-ribose 1-diphosphate (R02142, EC 2.4.2.8). Catalysed by hypoxanthine phosphoribosyltransferase: hpt.
Xanthosine <=> Xanthine. Xanthosine + Orthophosphate <=> Xanthine + alpha-D-Ribose 1-phosphate (R02297, EC 2.4.2.1). Catalysed by purine-nucleoside phosphorylase: COP05_03425; purine-nucleoside phosphorylase: deoD.
ADP => P1,P4-Bis(5'-adenosyl)tetraphosphate. ADP + ATP <=> Orthophosphate + P1,P4-Bis(5'-adenosyl)tetraphosphate (R00126, EC 2.7.7.53). Catalysed by ATP adenylyltransferase: COP05_06195.
ATP => 3',5'-Cyclic AMP. ATP <=> 3',5'-Cyclic AMP + Diphosphate (R00089, EC 4.6.1.1). Catalysed by adenylate cyclase: COP05_03460.
ATP => dATP. ATP + Formate <=> dATP + CO2 + H2O (R11634, EC 1.1.98.6). Catalysed by ribonucleoside-triphosphate reductase (formate): COP05_08790.
Guanine => GMP. GMP + Diphosphate <=> Guanine + 5-Phospho-alpha-D-ribose 1-diphosphate (R01229, EC 2.4.2.8). Catalysed by hypoxanthine phosphoribosyltransferase: hpt.
dGTP => dGMP. dGTP + H2O <=> dGMP + Diphosphate (R01855, EC 3.6.1.-). Catalysed by XTP/dITP diphosphohydrolase: rdgB (COP05_03890).
dGMP <=> dGDP. ATP + dGMP <=> ADP + dGDP (R02090, EC 2.7.4.8). Catalysed by guanylate kinase: COP05_05125.
N6-Succino-2-amino-2'-deoxyadenylate => dZMP. N6-Succino-2-amino-2'-deoxyadenylate <=> dZMP + Fumarate (R12851, EC 4.3.2.2). Catalysed by adenylosuccinate lyase: COP05_01845.
dZMP => dZDP. dZMP + ATP <=> dZDP + ADP (R12852, EC 2.7.4.8). Catalysed by guanylate kinase: COP05_05125.
dZDP => dZTP. dZDP + ATP <=> dZTP + ADP (R12853, EC 2.7.4.6). Catalysed by nucleoside-diphosphate kinase: COP05_02655.
Deoxyguanosine <=> Guanine. Deoxyguanosine + Orthophosphate <=> Guanine + 2-Deoxy-D-ribose 1-phosphate (R01969, EC 2.4.2.1). Catalysed by purine-nucleoside phosphorylase: COP05_03425; purine-nucleoside phosphorylase: deoD.
dGTP => Deoxyguanosine. dGTP + H2O <=> Deoxyguanosine + Triphosphate (R01856, EC 3.1.5.1). Catalysed by dGTPase: COP05_05865.
GTP => Guanosine 3'-diphosphate 5'-triphosphate. ATP + GTP <=> AMP + Guanosine 3'-diphosphate 5'-triphosphate (R00429, EC 2.7.6.5). Catalysed by GTP diphosphokinase / guanosine-3',5'-bis(diphosphate) 3'-diphosphatase: COP05_06145; GTP pyrophosphokinase: COP05_02810.
Guanosine 3'-diphosphate 5'-triphosphate <=> Guanosine 3',5'-bis(diphosphate). Guanosine 3'-diphosphate 5'-triphosphate + H2O <=> Guanosine 3',5'-bis(diphosphate) + Orthophosphate (R03409, EC 3.6.1.11, 3.6.1.40). Catalysed by exopolyphosphatase / guanosine-5'-triphosphate,3'-diphosphate pyrophosphatase: COP05_06370.
Guanosine 3',5'-bis(diphosphate) <=> GDP. Guanosine 3',5'-bis(diphosphate) + H2O <=> GDP + Diphosphate (R00336, EC 3.1.7.2). Catalysed by GTP diphosphokinase / guanosine-3',5'-bis(diphosphate) 3'-diphosphatase: COP05_06145.
GTP => 3',5'-Cyclic GMP. GTP <=> 3',5'-Cyclic GMP + Diphosphate (R00434, EC 4.6.1.1). Catalysed by adenylate cyclase: COP05_03460.
GTP => dGTP. GTP + Formate <=> dGTP + CO2 + H2O (R11633, EC 1.1.98.6). Catalysed by ribonucleoside-triphosphate reductase (formate): COP05_08790.
IDP <=> ITP. ATP + IDP <=> ADP + ITP (R00722, EC 2.7.4.6). Catalysed by nucleoside-diphosphate kinase: COP05_02655.
ITP => IMP. ITP + H2O <=> IMP + Diphosphate (R00720, EC 3.6.1.66). Catalysed by XTP/dITP diphosphohydrolase: rdgB.
alpha-D-Ribose 1-phosphate <=> D-Ribose 5-phosphate (R01057, EC 5.4.2.2). Catalysed by phosphoglucomutase: COP05_09350.
XTP => Xanthosine 5'-phosphate. XTP + H2O <=> Xanthosine 5'-phosphate + Diphosphate (R02720, EC 3.6.1.66). Catalysed by XTP/dITP diphosphohydrolase: rdgB.
dIDP <=> dITP. ATP + dIDP <=> ADP + dITP (R03530, EC 2.7.4.6). Catalysed by nucleoside-diphosphate kinase: COP05_02655.
dITP => 2'-Deoxyinosine 5'-phosphate. dITP + H2O <=> 2'-Deoxyinosine 5'-phosphate + Diphosphate (R03531, EC 3.6.1.66). Catalysed by XTP/dITP diphosphohydrolase: rdgB.
2',3'-Cyclic AMP => 3'-AMP. 2',3'-Cyclic AMP + H2O <=> 3'-AMP (R03537, EC 3.1.4.16). Catalysed by 2',3'-cyclic-nucleotide 2'-phosphodiesterase / 3'-nucleotidase: COP05_00350.
3'-AMP => Adenosine. 3'-AMP + H2O <=> Adenosine + Orthophosphate (R01562, EC 3.1.3.6). Catalysed by 2',3'-cyclic-nucleotide 2'-phosphodiesterase / 3'-nucleotidase: COP05_00350.
2',3'-Cyclic GMP => Guanosine 3'-phosphate. 2',3'-Cyclic GMP + H2O <=> Guanosine 3'-phosphate (R05135, EC 3.1.4.16). Catalysed by 2',3'-cyclic-nucleotide 2'-phosphodiesterase / 3'-nucleotidase: COP05_00350.
Guanosine 3'-phosphate => Guanosine. Guanosine 3'-phosphate + H2O <=> Guanosine + Orthophosphate (R02148, EC 3.1.3.6). Catalysed by 2',3'-cyclic-nucleotide 2'-phosphodiesterase / 3'-nucleotidase: COP05_00350.
Adenylyl sulfate => P1,P4-Bis(5'-adenosyl)tetraphosphate. Adenylyl sulfate + ATP <=> Sulfate + P1,P4-Bis(5'-adenosyl)tetraphosphate (R01618, EC 2.7.7.53). Catalysed by ATP adenylyltransferase: COP05_06195.

## Modules complete in this genome
De novo purine biosynthesis, PRPP + glutamine => IMP (M00048)
Adenine ribonucleotide biosynthesis, IMP => ADP,ATP (M00049)
Guanine ribonucleotide biosynthesis, IMP => GDP,GTP (M00050)
Deoxyribonucleotide biosynthesis, ADP/GDP/CDP/UDP => dATP/dGTP/dCTP/dUTP (M00053)
PRPP biosynthesis, ribose-5P => PRPP (M00005)
